XMP biosynthesis via de novo pathway in Leptospira noumeaensis

Class: Purine metabolism. Proteins placed by automatic annotation (unreviewed entries).

Sub-pathway: XMP from IMP
Step 1 of 1: IMP dehydrogenase (EC 1.1.1.205). Genes: guaB (EHQ24_05825, A0A4R9IFL8)
  IMP + NAD(+) + H2O = XMP + NADH + H(+) [RHEA:11708]
